Organism: Solanum lycopersicum
Source: MapMan bin assignment (MapMan store resource 539)

Genes assigned to this bin (1):
- LOC101252670 (tubulin-folding cofactor B)

MapMan bin: Cytoskeleton organisation > actin and tubulin folding > post-CCT Tubulin folding pathway > TFC tubulin folding cofactors > cofactor (TFC-B)
Identifier: 20.3.3.1.2
Parent bin: Cytoskeleton organisation > actin and tubulin folding > post-CCT Tubulin folding pathway > TFC tubulin folding cofactors
